# minor CHO metabolism > galactose > galactokinases

Organism: Chlamydomonas reinhardtii
Source: MapMan bin assignment (MapMan 3, JGI v5.5)

Genes assigned to this bin (1):
- CHLRE_17g732300v5 (uncharacterized protein)

Identifier: 3.8.1
Parent bin: minor CHO metabolism > galactose
